DUMP biosynthesis in Streptomyces alboflavus

Class: Pyrimidine metabolism. Proteins placed by automatic annotation (unreviewed entries).

Sub-pathway: dUMP from dCTP
Step 1 of 1: dCTP deaminase (dUMP-forming) (EC 3.5.4.30). Genes: dcd (SMD44_04593, A0A1Z1WFB7)
  dCTP + 2 H2O = dUMP + NH4(+) + diphosphate [RHEA:19205]

Sub-pathway: dUMP from dCTP (dUTP route)
Step 2 of 2: dUTP diphosphatase (EC 3.6.1.23). Genes: dut (SMD44_06497, A0A1Z1WKP2)
  dUTP + H2O = dUMP + diphosphate + H(+) [RHEA:10248]
